# Protein modification > lipidation > Cys-linked prenylation > farnesyl-L-cysteine lyase (FLCY)

Organism: Solanum lycopersicum
Source: MapMan bin assignment (PLAZA 5.0)

Genes assigned to this bin (1):
- LOC101250000 (farnesylcysteine lyase)

Identifier: 18.3.2.2
Parent bin: Protein modification > lipidation > Cys-linked prenylation
